Anaplerotic Reactions in Prolixibacter bellariivorans ATCC BAA 1284
Subsystem of EMBL GEMs Prolixibacter bellariivorans ATCC BAA 1284, a genome-scale metabolic model of Prolixibacter bellariivorans ATCC BAA 1284. It holds 5 reactions and 6 genes.
The model file names no subsystems; reactions are grouped by the subsystem or pathway that their identifiers have in BiGG, VMH, KEGG or MetaCyc, so a group may be only a fragment of its pathway.

- L-Malate + NADP+ => CO2 + NADPH + Pyruvate in the cytosol. Malic enzyme (NADP) (EC 1.1.1.40), encoded by WP_027586071.1.
- H2O + Diphosphate => H+ + 2 Phosphate in the cytosol. Inorganic diphosphatase (EC 3.6.1.1), encoded by WP_025864348.1 or WP_025865417.1 or WP_027585435.1.
- H2O + Inorganic triphosphate => H+ + Phosphate + Diphosphate in the cytosol. Inorganic triphosphatase (EC 3.6.1.25), encoded by WP_025864348.1 or WP_027585435.1.
- CO2 + H2O + Phosphoenolpyruvate => H+ + Oxaloacetate + Phosphate in the cytosol. Phosphoenolpyruvate carboxylase (EC 4.1.1.31), encoded by WP_025864642.1.
- ATP + Oxaloacetate => ADP + CO2 + Phosphoenolpyruvate in the cytosol. Phosphoenolpyruvate carboxykinase (EC 4.1.1.49), encoded by WP_027586257.1.

Genes: WP_027586071.1, WP_025864348.1, WP_025865417.1, WP_027585435.1, WP_025864642.1, WP_027586257.1